Aeromonas_bestiarum_S24_bc24_testmultiplegenomes (TheMEMOLab/SalmonMicrobialGenomeAtlas_SMGA): Pyrimidine metabolism
Organism: Aeromonas bestiarum
70 reactions and 41 genes.
The model file names no subsystems; reactions are grouped by the subsystem or pathway that their identifiers have in BiGG, VMH, KEGG or MetaCyc, so a group may be only a fragment of its pathway.

reaction | equation | compartment | EC | gene rule | PMID
R_rxn00107: ATP 2 deoxy 5 hydroxymethylcytidine 5 diphosphate phosphotransferase | ATP + 2do5hmc5dp -> ADP + 2do5hmc5tp | cytosol | 2.7.4.6 | Aeromonas_bestiarum_S24_bc24__testmultiplegenomes.RAST.CDS.3284 | -
R_rxn00117: ATP UDP phosphotransferase | ATP + UDP <-> ADP + UTP | cytosol | 2.7.4.6 | Aeromonas_bestiarum_S24_bc24__testmultiplegenomes.RAST.CDS.3284 | -
R_rxn00368: UTP cytidine 5 phosphotransferase | UTP + Cytidine -> H+ + UDP + CMP | cytosol | 2.7.1.48 | Aeromonas_bestiarum_S24_bc24__testmultiplegenomes.RAST.CDS.2901 | -
R_rxn00410: UTP ammonia ligase ADP forming | ATP + Ammonium + UTP -> 2 H+ + ADP + Phosphate + CTP | cytosol | 6.3.4.2 | Aeromonas_bestiarum_S24_bc24__testmultiplegenomes.RAST.CDS.4366 | -
R_rxn00367: CTP diphosphohydrolase diphosphate forming | H2O + CTP -> 2 H+ + Diphosphate + CMP | cytosol | 3.6.1.-, 3.6.1.65, 3.6.1.8 | Aeromonas_bestiarum_S24_bc24__testmultiplegenomes.RAST.CDS.4367 | -
R_rxn00407: CTP aminohydrolase | H2O + H+ + CTP -> Ammonium + UTP | cytosol | 3.5.4.13 | Aeromonas_bestiarum_S24_bc24__testmultiplegenomes.RAST.CDS.2900 | -
R_rxn00412: UTP L glutamine amido ligase ADP forming | ATP + H2O + L-Glutamine + UTP -> 2 H+ + ADP + Phosphate + L-Glutamate + CTP | cytosol | 6.3.4.2 | Aeromonas_bestiarum_S24_bc24__testmultiplegenomes.RAST.CDS.4366 | -
R_rxn00409: ATP CDP phosphotransferase | ATP + CDP <-> ADP + CTP | cytosol | 2.7.4.6 | Aeromonas_bestiarum_S24_bc24__testmultiplegenomes.RAST.CDS.3284 | -
R_rxn05235: 2 Deoxyuridine 5 triphosphate oxydized thioredoxin 2 oxidoreductase | CTP + Reduced thioredoxin -> H2O + DCTP + Oxidized thioredoxin | cytosol | 1.17.4.2 | Aeromonas_bestiarum_S24_bc24__testmultiplegenomes.RAST.CDS.3911 | -
R_rxn01672: dCTP aminohydrolase | H2O + H+ + DCTP -> Ammonium + DUTP | cytosol | 3.5.4.13 | Aeromonas_bestiarum_S24_bc24__testmultiplegenomes.RAST.CDS.2900 | -
R_rxn01519: dUTP nucleotidohydrolase | H2O + DUTP -> 2 H+ + Diphosphate + DUMP | cytosol | 3.6.1.19, 3.6.1.23 | Aeromonas_bestiarum_S24_bc24__testmultiplegenomes.RAST.CDS.539 | -
R_rxn01517: ATP dUMP phosphotransferase | ATP + H+ + DUMP <-> ADP + DUDP | cytosol | 2.7.4.4, 2.7.4.9 | Aeromonas_bestiarum_S24_bc24__testmultiplegenomes.RAST.CDS.2876 | -
R_rxn01678: ATP dUDP phosphotransferase | ATP + DUDP <-> ADP + DUTP | cytosol | 2.7.4.6 | Aeromonas_bestiarum_S24_bc24__testmultiplegenomes.RAST.CDS.3284 | -
R_rxn01679: dUTP uridine 5 phosphotransferase | Uridine + DUTP <-> H+ + UMP + DUDP | cytosol | 2.7.1.48 | Aeromonas_bestiarum_S24_bc24__testmultiplegenomes.RAST.CDS.2901 | -
R_rxn01706: dUTP cytidine 5 phosphotransferase | Cytidine + DUTP <-> H+ + CMP + DUDP | cytosol | 2.7.1.48 | Aeromonas_bestiarum_S24_bc24__testmultiplegenomes.RAST.CDS.2901 | -
R_rxn00119: ATP UMP phosphotransferase | ATP + H+ + UMP <-> ADP + UDP | cytosol | 2.7.4.14, 2.7.4.22, 2.7.4.4 | Aeromonas_bestiarum_S24_bc24__testmultiplegenomes.RAST.CDS.3964 | -
R_rxn00708: Uridine 5 monophosphate phosphohydrolase | H2O + UMP -> Phosphate + Uridine | cytosol | 3.1.3.5 | (Aeromonas_bestiarum_S24_bc24__testmultiplegenomes.RAST.CDS.681 or Aeromonas_bestiarum_S24_bc24__testmultiplegenomes.RAST.CDS.4360 or Aeromonas_bestiarum_S24_bc24__testmultiplegenomes.RAST.CDS.2164) or (Aeromonas_bestiarum_S24_bc24__testmultiplegenomes.RAST.CDS.4173 or Aeromonas_bestiarum_S24_bc24__testmultiplegenomes.RAST.CDS.2616 or Aeromonas_bestiarum_S24_bc24__testmultiplegenomes.RAST.CDS.1835) or Aeromonas_bestiarum_S24_bc24__testmultiplegenomes.RAST.CDS.4360 | -
R_rxn00709: ATP uridine 5 phosphotransferase | ATP + Uridine -> H+ + ADP + UMP | cytosol | 2.7.1.48 | Aeromonas_bestiarum_S24_bc24__testmultiplegenomes.RAST.CDS.2901 | -
R_rxn00715: ITP uridine 5 phosphotransferase | ITP + Uridine <-> H+ + UMP + IDP | cytosol | 2.7.1.48 | Aeromonas_bestiarum_S24_bc24__testmultiplegenomes.RAST.CDS.2901 | -
R_rxn00707: ITP cytidine 5 phosphotransferase | Cytidine + ITP <-> H+ + CMP + IDP | cytosol | 2.7.1.48 | Aeromonas_bestiarum_S24_bc24__testmultiplegenomes.RAST.CDS.2901 | -
R_rxn01129: dATP uridine 5 phosphotransferase | Uridine + DATP <-> H+ + UMP + DADP | cytosol | 2.7.1.48 | Aeromonas_bestiarum_S24_bc24__testmultiplegenomes.RAST.CDS.2901 | -
R_rxn01128: dATP cytidine 5 phosphotransferase | Cytidine + DATP <-> H+ + CMP + DADP | cytosol | 2.7.1.48 | Aeromonas_bestiarum_S24_bc24__testmultiplegenomes.RAST.CDS.2901 | -
R_rxn01370: dGTP uridine 5 phosphotransferase | Uridine + DGTP <-> H+ + UMP + DGDP | cytosol | 2.7.1.48 | Aeromonas_bestiarum_S24_bc24__testmultiplegenomes.RAST.CDS.2901 | -
R_rxn01510: dGTP cytidine 5 phosphotransferase | Cytidine + DGTP <-> H+ + CMP + DGDP | cytosol | 2.7.1.48 | Aeromonas_bestiarum_S24_bc24__testmultiplegenomes.RAST.CDS.2901 | -
R_rxn01674: dCTP uridine 5 phosphotransferase | Uridine + DCTP <-> H+ + UMP + DCDP | cytosol | 2.7.1.48 | Aeromonas_bestiarum_S24_bc24__testmultiplegenomes.RAST.CDS.2901 | -
R_rxn01219: ATP dCMP phosphotransferase | ATP + H+ + DCMP <-> ADP + DCDP | cytosol | 2.7.4.14, 2.7.4.25 | Aeromonas_bestiarum_S24_bc24__testmultiplegenomes.RAST.CDS.3227 | -
R_rxn01673: ATP dCDP phosphotransferase | ATP + DCDP <-> ADP + DCTP | cytosol | 2.7.4.6 | Aeromonas_bestiarum_S24_bc24__testmultiplegenomes.RAST.CDS.3284 | -
R_rxn01705: dCTP cytidine 5 phosphotransferase | Cytidine + DCTP <-> H+ + CMP + DCDP | cytosol | 2.7.1.48 | Aeromonas_bestiarum_S24_bc24__testmultiplegenomes.RAST.CDS.2901 | -
R_rxn00712: UTP uridine 5 phosphotransferase | UTP + Uridine -> H+ + UDP + UMP | cytosol | 2.7.1.48 | Aeromonas_bestiarum_S24_bc24__testmultiplegenomes.RAST.CDS.2901 | -
R_rxn00713: GTP uridine 5 phosphotransferase | GTP + Uridine -> H+ + UMP + GDP | cytosol | 2.7.1.48 | Aeromonas_bestiarum_S24_bc24__testmultiplegenomes.RAST.CDS.2901 | -
R_rxn00797: Uridine ribohydrolase | H2O + Uridine <-> Uracil + D-Ribose | cytosol | 3.2.2.3, 3.2.2.8 | Aeromonas_bestiarum_S24_bc24__testmultiplegenomes.RAST.CDS.3611 | -
R_rxn01541: Cytidine ribohydrolase | H2O + Cytidine <-> Cytosine + D-Ribose | cytosol | 3.2.2.3, 3.2.2.8 | Aeromonas_bestiarum_S24_bc24__testmultiplegenomes.RAST.CDS.3611 | -
R_rxn00362: Cytidine 5 monophosphate phosphoribohydrolase | H2O + CMP <-> Cytosine + Alpha-D-Ribose 5-phosphate | cytosol | 3.2.2.10 | Aeromonas_bestiarum_S24_bc24__testmultiplegenomes.RAST.CDS.3988 | -
R_rxn00717: Cytosine aminohydrolase | H2O + H+ + Cytosine -> Ammonium + Uracil | cytosol | 3.5.4.1 | Aeromonas_bestiarum_S24_bc24__testmultiplegenomes.RAST.CDS.665 | -
R_rxn00711: UMP diphosphate phospho alpha D ribosyltransferase | 5-Phospho-alpha-D-ribose 1-diphosphate + Uracil -> H+ + Diphosphate + UMP | cytosol | 2.4.2.9 | Aeromonas_bestiarum_S24_bc24__testmultiplegenomes.RAST.CDS.2174 | -
R_rxn00776: uracil hydro lyase adding D ribose 5 phosphatepseudouridine 5 phosphate forming | Alpha-D-Ribose 5-phosphate + Uracil -> H2O + Pseudouridine 5 phosphate | cytosol | 3.2.-.-, 4.2.1.70 | Aeromonas_bestiarum_S24_bc24__testmultiplegenomes.RAST.CDS.1588 | -
R_rxn01366: Uridine phosphate alpha D ribosyltransferase | Phosphate + Uridine <-> Uracil + Alpha-D-Ribose 1-phosphate | cytosol | 2.4.2.2, 2.4.2.3 | Aeromonas_bestiarum_S24_bc24__testmultiplegenomes.RAST.CDS.3613 | -
R_rxn01799: deoxyuridine orthophosphate 2 deoxy D ribosyltransferase | Phosphate + Deoxyuridine <-> Uracil + 2-Deoxy-D-ribose 1-phosphate | cytosol | 2.4.2.1, 2.4.2.23, 2.4.2.3 | Aeromonas_bestiarum_S24_bc24__testmultiplegenomes.RAST.CDS.1983 or Aeromonas_bestiarum_S24_bc24__testmultiplegenomes.RAST.CDS.1293 | -
R_rxn01146: thymidine phosphate deoxy alpha D ribosyltransferase | Phosphate + Thymidine <-> Thymine + 2-Deoxy-D-ribose 1-phosphate | cytosol | 2.4.2.2, 2.4.2.4 | Aeromonas_bestiarum_S24_bc24__testmultiplegenomes.RAST.CDS.1291 | -
R_rxn01516: dTTP uridine 5 phosphotransferase | Uridine + DTTP -> H+ + UMP + DTDP | cytosol | 2.7.1.48 | Aeromonas_bestiarum_S24_bc24__testmultiplegenomes.RAST.CDS.2901 | -
R_rxn01512: ATP dTDP phosphotransferase | ATP + DTDP <-> ADP + DTTP | cytosol | 2.7.4.6 | Aeromonas_bestiarum_S24_bc24__testmultiplegenomes.RAST.CDS.3284 | -
R_rxn01515: dTTP cytidine 5 phosphotransferase | Cytidine + DTTP -> H+ + CMP + DTDP | cytosol | 2.7.1.48 | Aeromonas_bestiarum_S24_bc24__testmultiplegenomes.RAST.CDS.2901 | -
R_rxn01513: ATP dTMP phosphotransferase | ATP + H+ + DTMP <-> ADP + DTDP | cytosol | 2.7.4.12, 2.7.4.13, 2.7.4.9 | Aeromonas_bestiarum_S24_bc24__testmultiplegenomes.RAST.CDS.2876 | -
R_rxn01520: 5 10 Methylenetetrahydrofolate dUMP C methyltransferase | 5,10-Methylenetetrahydrofolate + DUMP -> 7,8-Dihydrofolate + DTMP | cytosol | 2.1.1.45 | Aeromonas_bestiarum_S24_bc24__testmultiplegenomes.RAST.CDS.4517 | -
R_rxn01145: Thymidylate 5 phosphohydrolase | H2O + DTMP -> Phosphate + Thymidine | cytosol | 3.1.3.35, 3.1.3.5 | (Aeromonas_bestiarum_S24_bc24__testmultiplegenomes.RAST.CDS.4360 or Aeromonas_bestiarum_S24_bc24__testmultiplegenomes.RAST.CDS.2164 or Aeromonas_bestiarum_S24_bc24__testmultiplegenomes.RAST.CDS.681) or (Aeromonas_bestiarum_S24_bc24__testmultiplegenomes.RAST.CDS.4173 or Aeromonas_bestiarum_S24_bc24__testmultiplegenomes.RAST.CDS.2616 or Aeromonas_bestiarum_S24_bc24__testmultiplegenomes.RAST.CDS.1835) or Aeromonas_bestiarum_S24_bc24__testmultiplegenomes.RAST.CDS.4360 | -
R_rxn01143: ATP thymidine 5 phosphotransferase | ATP + Thymidine -> H+ + ADP + DTMP | cytosol | 2.7.1.21 | Aeromonas_bestiarum_S24_bc24__testmultiplegenomes.RAST.CDS.3212 | -
R_rxn01521: 2 Deoxyuridine 5 monophosphate phosphohydrolase | H2O + DUMP -> Phosphate + Deoxyuridine | cytosol | 3.1.3.5 | Aeromonas_bestiarum_S24_bc24__testmultiplegenomes.RAST.CDS.4360 or Aeromonas_bestiarum_S24_bc24__testmultiplegenomes.RAST.CDS.4360 or (Aeromonas_bestiarum_S24_bc24__testmultiplegenomes.RAST.CDS.2616 or Aeromonas_bestiarum_S24_bc24__testmultiplegenomes.RAST.CDS.1835 or Aeromonas_bestiarum_S24_bc24__testmultiplegenomes.RAST.CDS.4173) or (Aeromonas_bestiarum_S24_bc24__testmultiplegenomes.RAST.CDS.681 or Aeromonas_bestiarum_S24_bc24__testmultiplegenomes.RAST.CDS.2164 or Aeromonas_bestiarum_S24_bc24__testmultiplegenomes.RAST.CDS.4360) | -
R_rxn01518: ATP deoxyuridine 5 phosphotransferase | ATP + Deoxyuridine -> H+ + ADP + DUMP | cytosol | 2.7.1.21 | Aeromonas_bestiarum_S24_bc24__testmultiplegenomes.RAST.CDS.3212 | -
R_rxn00463: Uridine triphosphate pyrophosphohydrolase | H2O + UTP -> 2 H+ + Diphosphate + UMP | cytosol | 3.6.1.19, 3.6.1.8 | Aeromonas_bestiarum_S24_bc24__testmultiplegenomes.RAST.CDS.4367 | -
R_rxn05236: 2 Deoxyuridine 5 triphosphate oxydized thioredoxin 2 oxidoreductase | UTP + Reduced thioredoxin -> H2O + DUTP + Oxidized thioredoxin | cytosol | 1.17.4.2 | Aeromonas_bestiarum_S24_bc24__testmultiplegenomes.RAST.CDS.3911 | -
R_rxn00363: Cytidine 5 monophosphate phosphohydrolase | H2O + CMP -> Phosphate + Cytidine | cytosol | 3.1.3.5, 3.1.3.91 | (Aeromonas_bestiarum_S24_bc24__testmultiplegenomes.RAST.CDS.4360 or Aeromonas_bestiarum_S24_bc24__testmultiplegenomes.RAST.CDS.2164 or Aeromonas_bestiarum_S24_bc24__testmultiplegenomes.RAST.CDS.681) or (Aeromonas_bestiarum_S24_bc24__testmultiplegenomes.RAST.CDS.4173 or Aeromonas_bestiarum_S24_bc24__testmultiplegenomes.RAST.CDS.2616 or Aeromonas_bestiarum_S24_bc24__testmultiplegenomes.RAST.CDS.1835) or Aeromonas_bestiarum_S24_bc24__testmultiplegenomes.RAST.CDS.4360 | -
R_rxn00365: ATP cytidine 5 phosphotransferase | ATP + Cytidine -> H+ + ADP + CMP | cytosol | 2.7.1.-, 2.7.1.213, 2.7.1.48 | Aeromonas_bestiarum_S24_bc24__testmultiplegenomes.RAST.CDS.2901 | -
R_rxn00369: GTP cytidine 5 phosphotransferase | GTP + Cytidine -> H+ + GDP + CMP | cytosol | 2.7.1.-, 2.7.1.48 | Aeromonas_bestiarum_S24_bc24__testmultiplegenomes.RAST.CDS.2901 | -
R_rxn01368: Cytidine aminohydrolase | H2O + H+ + Cytidine -> Ammonium + Uridine | cytosol | 3.5.4.5 | Aeromonas_bestiarum_S24_bc24__testmultiplegenomes.RAST.CDS.2593 | -
R_rxn00364: ATP CMP phosphotransferase | ATP + H+ + CMP <-> ADP + CDP | cytosol | 2.7.4.14, 2.7.4.25 | Aeromonas_bestiarum_S24_bc24__testmultiplegenomes.RAST.CDS.3227 | -
R_rxn06076: 2 Deoxycytidine diphosphate oxidized thioredoxin 2 oxidoreductase | CDP + Reduced thioredoxin -> H2O + DCDP + Oxidized thioredoxin | cytosol | 1.17.4.1 | Aeromonas_bestiarum_S24_bc24__testmultiplegenomes.RAST.CDS.2793 or Aeromonas_bestiarum_S24_bc24__testmultiplegenomes.RAST.CDS.2794 | -
R_rxn00414: hydrogen carbonate L glutamine amido ligase ADP forming carbamate phosphorylating | 2 ATP + H2O + L-Glutamine + Bicarbonate -> 2 H+ + 2 ADP + Phosphate + L-Glutamate + Carbamoyl phosphate | cytosol | 6.3.5.5 | Aeromonas_bestiarum_S24_bc24__testmultiplegenomes.RAST.CDS.2333 and Aeromonas_bestiarum_S24_bc24__testmultiplegenomes.RAST.CDS.2334 | -
R_rxn01018: carbamoyl phosphate L aspartate carbamoyltransferase | Carbamoyl phosphate + L-Aspartate -> H+ + Phosphate + N-Carbamoyl-L-aspartate | cytosol | 2.1.3.2 | Aeromonas_bestiarum_S24_bc24__testmultiplegenomes.RAST.CDS.861 or Aeromonas_bestiarum_S24_bc24__testmultiplegenomes.RAST.CDS.860 | -
R_rxn01465: S dihydroorotate amidohydrolase | H2O + dhor_S <-> H+ + N-Carbamoyl-L-aspartate | cytosol | 3.5.2.3 | Aeromonas_bestiarum_S24_bc24__testmultiplegenomes.RAST.CDS.2465 | -
R_rxn01025: 5 Methylcytosine aminohydrolase | H2O + H+ + 5mtc -> Ammonium + Thymine | cytosol | 3.5.4.1 | Aeromonas_bestiarum_S24_bc24__testmultiplegenomes.RAST.CDS.665 | -
R_rxn01218: 2 Deoxycytidine 5 monophosphate phosphohydrolase | H2O + DCMP -> Phosphate + Deoxycytidine | cytosol | 3.1.3.-, 3.1.3.5 | Aeromonas_bestiarum_S24_bc24__testmultiplegenomes.RAST.CDS.4360 or (Aeromonas_bestiarum_S24_bc24__testmultiplegenomes.RAST.CDS.2616 or Aeromonas_bestiarum_S24_bc24__testmultiplegenomes.RAST.CDS.4173 or Aeromonas_bestiarum_S24_bc24__testmultiplegenomes.RAST.CDS.1835) or (Aeromonas_bestiarum_S24_bc24__testmultiplegenomes.RAST.CDS.681 or Aeromonas_bestiarum_S24_bc24__testmultiplegenomes.RAST.CDS.2164 or Aeromonas_bestiarum_S24_bc24__testmultiplegenomes.RAST.CDS.4360) | -
R_rxn01800: Deoxycytidine aminohydrolase | H2O + H+ + Deoxycytidine -> Ammonium + Deoxyuridine | cytosol | 3.5.4.14, 3.5.4.5 | Aeromonas_bestiarum_S24_bc24__testmultiplegenomes.RAST.CDS.2593 | -
R_rxn01362: Orotidine 5 phosphate diphosphate phospho alpha D ribosyl transferase | 5-Phospho-alpha-D-ribose 1-diphosphate + Orotate -> H+ + Diphosphate + Orotidine 5'-phosphate | cytosol | 2.4.2.10 | Aeromonas_bestiarum_S24_bc24__testmultiplegenomes.RAST.CDS.755 | -
R_rxn00710: orotidine 5 phosphate carboxy lyase UMP forming | H+ + Orotidine 5'-phosphate -> CO2 + UMP | cytosol | 4.1.1.23 | Aeromonas_bestiarum_S24_bc24__testmultiplegenomes.RAST.CDS.3222 | -
R_rxn02375: ATP pseudouridine 5 phosphotransferase | ATP + psdurdn -> H+ + ADP + Pseudouridine 5 phosphate | cytosol | 2.7.1.83 | Aeromonas_bestiarum_S24_bc24__testmultiplegenomes.RAST.CDS.1587 | -
R_rxn02522: 2 3 Cyclic UMP 3 nucleotidohydrolase | H2O + 2',3'-Cyclic UMP -> H+ + 3 UMP | cytosol | 3.1.4.16 | Aeromonas_bestiarum_S24_bc24__testmultiplegenomes.RAST.CDS.130 | -
R_rxn02762: 2 3 Cyclic CMP 3 nucleotidohydrolase | H2O + 2',3'-Cyclic CMP -> H+ + 3 CMP | cytosol | 3.1.4.16 | Aeromonas_bestiarum_S24_bc24__testmultiplegenomes.RAST.CDS.130 | -
R_rxn05289: NADPH oxidized thioredoxin oxidoreductase | NADP+ + Reduced thioredoxin -> H+ + NADPH + Oxidized thioredoxin | cytosol | 1.6.4.5, 1.8.1.9 | Aeromonas_bestiarum_S24_bc24__testmultiplegenomes.RAST.CDS.2557 | -
R_rxn06075: 2 Deoxyuridine 5 diphosphate oxidized thioredoxin 2 oxidoreductase | UDP + Reduced thioredoxin -> H2O + DUDP + Oxidized thioredoxin | cytosol | 1.17.4.1 | Aeromonas_bestiarum_S24_bc24__testmultiplegenomes.RAST.CDS.2793 or Aeromonas_bestiarum_S24_bc24__testmultiplegenomes.RAST.CDS.2794 | -
R_rxn16149: 3 hydroxypropionate NADP plus oxidoreductase | NADP+ + 3-Hydroxypropanoate <-> H+ + NADPH + Malonate semialdehyde | cytosol | 1.1.1.-, 1.1.1.298 | Aeromonas_bestiarum_S24_bc24__testmultiplegenomes.RAST.CDS.197 | -

Genes: Aeromonas_bestiarum_S24_bc24__testmultiplegenomes.RAST.CDS.3284, Aeromonas_bestiarum_S24_bc24__testmultiplegenomes.RAST.CDS.3964, Aeromonas_bestiarum_S24_bc24__testmultiplegenomes.RAST.CDS.3988, Aeromonas_bestiarum_S24_bc24__testmultiplegenomes.RAST.CDS.4360, Aeromonas_bestiarum_S24_bc24__testmultiplegenomes.RAST.CDS.2164, Aeromonas_bestiarum_S24_bc24__testmultiplegenomes.RAST.CDS.681, Aeromonas_bestiarum_S24_bc24__testmultiplegenomes.RAST.CDS.4173, Aeromonas_bestiarum_S24_bc24__testmultiplegenomes.RAST.CDS.2616, Aeromonas_bestiarum_S24_bc24__testmultiplegenomes.RAST.CDS.1835, Aeromonas_bestiarum_S24_bc24__testmultiplegenomes.RAST.CDS.3227, Aeromonas_bestiarum_S24_bc24__testmultiplegenomes.RAST.CDS.2901, Aeromonas_bestiarum_S24_bc24__testmultiplegenomes.RAST.CDS.4367, Aeromonas_bestiarum_S24_bc24__testmultiplegenomes.RAST.CDS.2900, Aeromonas_bestiarum_S24_bc24__testmultiplegenomes.RAST.CDS.4366, Aeromonas_bestiarum_S24_bc24__testmultiplegenomes.RAST.CDS.2333, Aeromonas_bestiarum_S24_bc24__testmultiplegenomes.RAST.CDS.2334, Aeromonas_bestiarum_S24_bc24__testmultiplegenomes.RAST.CDS.3222, Aeromonas_bestiarum_S24_bc24__testmultiplegenomes.RAST.CDS.2174, Aeromonas_bestiarum_S24_bc24__testmultiplegenomes.RAST.CDS.665, Aeromonas_bestiarum_S24_bc24__testmultiplegenomes.RAST.CDS.1588, Aeromonas_bestiarum_S24_bc24__testmultiplegenomes.RAST.CDS.3611, Aeromonas_bestiarum_S24_bc24__testmultiplegenomes.RAST.CDS.861, Aeromonas_bestiarum_S24_bc24__testmultiplegenomes.RAST.CDS.860, Aeromonas_bestiarum_S24_bc24__testmultiplegenomes.RAST.CDS.3212, Aeromonas_bestiarum_S24_bc24__testmultiplegenomes.RAST.CDS.1291, Aeromonas_bestiarum_S24_bc24__testmultiplegenomes.RAST.CDS.755, Aeromonas_bestiarum_S24_bc24__testmultiplegenomes.RAST.CDS.3613, Aeromonas_bestiarum_S24_bc24__testmultiplegenomes.RAST.CDS.2593, Aeromonas_bestiarum_S24_bc24__testmultiplegenomes.RAST.CDS.2465, Aeromonas_bestiarum_S24_bc24__testmultiplegenomes.RAST.CDS.2876, Aeromonas_bestiarum_S24_bc24__testmultiplegenomes.RAST.CDS.539, Aeromonas_bestiarum_S24_bc24__testmultiplegenomes.RAST.CDS.4517, Aeromonas_bestiarum_S24_bc24__testmultiplegenomes.RAST.CDS.1983, Aeromonas_bestiarum_S24_bc24__testmultiplegenomes.RAST.CDS.1293, Aeromonas_bestiarum_S24_bc24__testmultiplegenomes.RAST.CDS.1587, Aeromonas_bestiarum_S24_bc24__testmultiplegenomes.RAST.CDS.130, Aeromonas_bestiarum_S24_bc24__testmultiplegenomes.RAST.CDS.3911, Aeromonas_bestiarum_S24_bc24__testmultiplegenomes.RAST.CDS.2557, Aeromonas_bestiarum_S24_bc24__testmultiplegenomes.RAST.CDS.2793, Aeromonas_bestiarum_S24_bc24__testmultiplegenomes.RAST.CDS.2794, Aeromonas_bestiarum_S24_bc24__testmultiplegenomes.RAST.CDS.197